Molybdopterin biosynthesis in Thiobacillus denitrificans ATCC 25259

Genome GCF_000012745.1 (Betaproteobacteria); 12 of 12 orthologous groups present.

- ModA, ABC-type molybdate transport system, periplasmic component (COG0725): TBD_RS06440 (WP_011311795.1, 252 aa)
- ModB, ABC-type molybdate transport system, permease component (COG4149): TBD_RS06445 (WP_011311796.1, 224 aa)
- ModC, ABC-type molybdate transport system, ATPase component (COG4148): TBD_RS06450 (WP_011311797.1, 362 aa)
- MoaA, GTP 3',8-cyclase MoaA (COG2896; EC 4.1.99.22): TBD_RS05160 (WP_011311535.1, 327 aa)
  GTP + AH2 + S-adenosyl-L-methionine = (8S)-3',8-cyclo-7,8-dihydroguanosine 5'-triphosphate + 5'-deoxyadenosine + L-methionine + A + H(+)
- MoaC, Molybdenum cofactor biosynthesis enzyme MoaC (COG0315; EC 4.6.1.17): TBD_RS02875 (WP_011311081.1, 159 aa)
  (8S)-3',8-cyclo-7,8-dihydroguanosine 5'-triphosphate = cyclic pyranopterin phosphate + diphosphate
- MoaE, Molybdopterin synthase catalytic subunit MoaE (COG0314; EC 2.8.1.12): TBD_RS05180 (WP_011311539.1, 151 aa)
  2 [molybdopterin-synthase sulfur-carrier protein]-C-terminal-Gly-aminoethanethioate + cyclic pyranopterin phosphate + H2O = molybdopterin + 2 [molybdopterin-synthase sulfur-carrier protein]-C-terminal Gly-Gly + 2 H(+)
- MoaD, Molybdopterin synthase sulfur carrier subunit MoaD (COG1977; EC 2.8.1.12): TBD_RS05175 (WP_011311538.1, 83 aa), TBD_RS12290 (WP_011312960.1, 83 aa)
  2 [molybdopterin-synthase sulfur-carrier protein]-C-terminal-Gly-aminoethanethioate + cyclic pyranopterin phosphate + H2O = molybdopterin + 2 [molybdopterin-synthase sulfur-carrier protein]-C-terminal Gly-Gly + 2 H(+)
- MobA, Molybdopterin-guanine dinucleotide biosynthesis protein A (COG0746; EC 2.7.7.77): TBD_RS00195 (WP_011310555.1, 186 aa)
  Mo-molybdopterin + GTP + H(+) = Mo-molybdopterin guanine dinucleotide + diphosphate
- MobB, Molybdopterin-guanine dinucleotide biosynthesis adapter protein (COG1763): TBD_RS05165 (WP_011311536.1, 166 aa)
- ThiF, Molybdopterin biosynthesis adenylyltransferase (COG0476; EC 2.7.7.80): TBD_RS00965 (WP_011310704.1, 291 aa), TBD_RS12000 (WP_011312902.1, 251 aa)
  [molybdopterin-synthase sulfur-carrier protein]-C-terminal Gly-Gly + ATP + H(+) = [molybdopterin-synthase sulfur-carrier protein]-C-terminal Gly-Gly-AMP + diphosphate
- MoeA, Molybdopterin Mo-transferase (COG0303; EC 2.10.1.1): TBD_RS05170 (WP_011311537.1, 397 aa)
  adenylyl-molybdopterin + molybdate = Mo-molybdopterin + AMP + H(+)
- MoaB, Molybdopterin adenylyltransferase MoaB/MogA (COG0521; EC 2.7.7.75): TBD_RS10760 (WP_011312655.1, 184 aa)
  molybdopterin + ATP + H(+) = adenylyl-molybdopterin + diphosphate
